Fluorobenzoate degradation - Enterobacter bugandensis
KEGG pathway ebg00364
Organism: Enterobacter bugandensis (Prokaryotes > Bacteria > Enterobacteria > Enterobacter)
Genes are placed on KEGG's reference pathway by orthology. The organism may not use every step.
Class: Metabolism > Xenobiotics biodegradation and metabolism

Reactions:
* 5-Fluoromuconolactone => 2-Maleylacetate. 5-Fluoromuconolactone + H2O <=> 2-Maleylacetate + Hydrofluoric acid (R08120, EC 3.1.1.45). Catalysed by carboxymethylenebutenolidase: FAI37_07770.
* 4-Fluoromuconolactone => 2-Maleylacetate. 4-Fluoromuconolactone + H2O <=> 2-Maleylacetate + Hydrofluoric acid (R08121, EC 3.1.1.45). Catalysed by carboxymethylenebutenolidase: FAI37_07770.
